Pathway: Ribosome biogenesis in eukaryotes - Mycolicibacterium boenickei
KEGG pathway mbok03008
Organism: Mycolicibacterium boenickei (Prokaryotes > Bacteria > Actinomycetota > Mycolicibacterium)
Derived from the reference map by orthology, which does not show that the pathway is active here.
Class: Genetic Information Processing > Translation

Ribosomes are the cellular factories responsible for making proteins. In eukaryotes, ribosome biogenesis involves the production and correct assembly of four rRNAs and about 80 ribosomal proteins. It requires hundreds of factors not present in the mature particle. In the absence of these proteins, ribosome biogenesis is stalled and cell growth is terminated even under optimal growth conditions. The primary pre-rRNA transcript is assembled into the 90S pre-ribosome, which contains both 40S and 60S assembly factors. Within this complex, the pre-rRNA is cleaved. pre-60S ribosomes are subjected to several sequential processing steps in the nucleoplasm involving numerous assembly intermediates before it is exported to the cytoplasm and matured into the 60S ribosomal subunit. The pre-40S ribosome is matured to the small ribosomal subunit in the cytoplasm by cleavage.

## Genes
  rnc (MBOE_51230): ribonuclease 3 [K03685; EC 3.1.26.3]
  orn (MBOE_32480): oligoribonuclease [K13288; EC 3.1.-.-]
